NAD(+) biosynthesis in Alkalimonas amylolytica

Class: Cofactor biosynthesis. Proteins placed by automatic annotation (unreviewed entries).

Sub-pathway: iminoaspartate from L-aspartate (oxidase route)
Step 1 of 1: L-aspartate oxidase (EC 1.4.3.16). Genes: SAMN04488051_106205 (A0A1H4E3U6)
  L-aspartate + O2 = iminosuccinate + H2O2 [RHEA:25876]

Sub-pathway: quinolinate from iminoaspartate
Step 1 of 1: quinolinate synthase (EC 2.5.1.72). Genes: nadA (SAMN04488051_103450, A0A1H4BNK1)
  iminosuccinate + dihydroxyacetone phosphate = quinolinate + phosphate + 2 H2O + H(+) [RHEA:25888]

Sub-pathway: nicotinate D-ribonucleotide from quinolinate
Step 1 of 1: nicotinate-nucleotide diphosphorylase (carboxylating) (EC 2.4.2.19). Genes: SAMN04488051_106239 (A0A1H4E672)
  nicotinate beta-D-ribonucleotide + CO2 + diphosphate = quinolinate + 5-phospho-alpha-D-ribose 1-diphosphate + 2 H(+) [RHEA:12733]

Sub-pathway: deamido-NAD(+) from nicotinate D-ribonucleotide
Step 1 of 1: nicotinate-nucleotide adenylyltransferase (EC 2.7.7.18). Genes: nadD (SAMN04488051_104268, A0A1H4CPW2)
  nicotinate beta-D-ribonucleotide + ATP + H(+) = deamido-NAD(+) + diphosphate [RHEA:22860]

Sub-pathway: NAD(+) from deamido-NAD(+) (ammonia route)
Step 1 of 1: NAD(+) synthase (EC 6.3.1.5). Genes: nadE (SAMN04488051_11147, A0A1H4FLK9)
  deamido-NAD(+) + NH4(+) + ATP = AMP + diphosphate + NAD(+) + H(+) [RHEA:21188]
